A KEGG organism pathway
Organism: Candidatus Electrothrix communis (Prokaryotes > Bacteria > Thermodesulfobacteriota > Electrothrix)
Projected from a reference pathway through KEGG orthologs, so not all of it need apply to this organism.

[Genes]
QTN59_06760: MraY family glycosyltransferase [K02851; EC 2.7.8.33, 2.7.8.35]
QTN59_13470: MBOAT family O-acyltransferase [K19294]
QTN59_18845: MBOAT family O-acyltransferase [K19294]
QTN59_13510: serine acetyltransferase [K00640; EC 2.3.1.30]

The pathway described above: Exopolysaccharide biosynthesis - Candidatus Electrothrix communis
KEGG pathway ecom00543
Class: Metabolism > Glycan biosynthesis and metabolism
